Pathway: Vancomycin resistance - Dermacoccus nishinomiyaensis
KEGG pathway dni01502
Organism: Dermacoccus nishinomiyaensis (Prokaryotes > Bacteria > Actinomycetota > Dermacoccus)
The steps and any description are KEGG's general ones. This genome's genes are matched to them by orthology.
Class: Human Diseases > Drug resistance: antimicrobial

[Genes]
* HX89_09845: D-alanine--D-alanine ligase [K01921; EC 6.3.2.4]
* HX89_11020: alanine racemase [K01775; EC 5.1.1.1]
* HX89_05910: UDP-N-acetylmuramoyl-tripeptide--D-alanyl-D-alanine ligase [K01929; EC 6.3.2.10]
* HX89_05915: phospho-N-acetylmuramoyl-pentapeptide-transferase [K01000; EC 2.7.8.13]
* HX89_05930: UDP-diphospho-muramoylpentapeptide beta-N-acetylglucosaminyltransferase [K02563; EC 2.4.1.227]
* HX89_06445: hypothetical protein [K07260; EC 3.4.17.14]
